Sulfur metabolism - Roseomonas mucosa
KEGG pathway rmuc00920
Organism: Roseomonas mucosa (Prokaryotes > Bacteria > Alphaproteobacteria > Roseomonas)
Derived from the reference map by orthology, which does not show that the pathway is active here.
Only part of this genome's gene assignments is listed here.
Class: Metabolism > Energy metabolism

Sulfur is an essential element for life and the metabolism of organic sulfur compounds plays an important role in the global sulfur cycle. Sulfur occurs in various oxidation states ranging from +6 in sulfate to -2 in sulfide (H2S). Sulfate reduction can occur in both an energy consuming assimilatory pathway and an energy producing dissimilatory pathway. The assimilatory pathway, which is found in a wide range of organisms, produces reduced sulfur compounds for the biosynthesis of S-containing amino acids and does not lead to direct excretion of sulfide. In the dissimilatory pathway, which is restricted to obligatory anaerobic bacterial and archaeal lineages, sulfate (or sulfur) is the terminal electron acceptor of the respiratory chain producing large quantities of inorganic sulfide. Both pathways start from the activation of sulfate by reaction with ATP to form adenylyl sulfate (APS). In the assimilatory pathway APS is converted to 3'-phosphoadenylyl sulfate (PAPS) and then reduced to sulfite, and sulfite is further reduced to sulfide by the assimilatory sulfite reductase. In the dissimilatory pathway APS is directly reduced to sulfite, and sulfite is further reduced to sulfide by the dissimilatory sulfite reductase. The capacity for oxidation of sulfur is quite widespread among bacteria and archaea, comprising phototrophs and chemolithoautotrophs. The SOX (sulfur-oxidation) system is a well-known sulfur oxidation pathway and is found in both photosynthetic and non-photosynthetic sulfur-oxidizing bacteria. Green sulfur bacteria and purple sulfur bacteria carry out anoxygenic photosynthesis with reduced sulfur compounds such as sulfide and elemental sulfur, as well as thiosulfate (in some species with the SOX system), as the electron donor for photoautotrophic growth. In some chemolithoautotrophic sulfur oxidizers (such as Thiobacillus denitrificans), it has been suggested that dissimilatory sulfur reduction enzymes operate in the reverse direction, forming a sulfur oxidation pathway from sulfite to APS and then to sulfate.

## Cysteine biosynthesis, serine => cysteine (module M00021, complete in this genome)
1) L-Serine => O-Acetyl-L-serine. L-Serine + Acetyl-CoA <=> O-Acetyl-L-serine + CoA (R00586, EC 2.3.1.30). Catalysed by serine O-acetyltransferase: cysE (FOB66_07065).
2) O-Acetyl-L-serine + Hydrogen sulfide => L-Cysteine. O-Acetyl-L-serine + Hydrogen sulfide <=> L-Cysteine + Acetate (R00897, EC 2.5.1.47). Catalysed by cysteine synthase: cysK (FOB66_05705), FOB66_07915, cysK (FOB66_18410).

## Further reactions
* Sulfite <=> Hydrogen sulfide. Hydrogen sulfide + 3 NADP+ + 3 H2O <=> Sulfite + 3 NADPH + 3 H+ (R00858, EC 1.8.1.2). Catalysed by sulfite reductase (NADPH) flavoprotein alpha-component: FOB66_06495.
* Sulfite <=> Hydrogen sulfide. Hydrogen sulfide + 6 Oxidized ferredoxin + 3 H2O <=> Sulfite + 6 Reduced ferredoxin + 6 H+ (R00859, EC 1.8.7.1). Catalysed by sulfite reductase (ferredoxin): FOB66_05720.
* 3-(Methylthio)propanoyl-CoA => 3-(Methylthio)acryloyl-CoA. 3-(Methylthio)propanoyl-CoA + Acceptor <=> 3-(Methylthio)acryloyl-CoA + Reduced acceptor (R11130, EC 1.3.99.41). Catalysed by 3-(methylsulfanyl)propanoyl-CoA dehydrogenase: FOB66_20305.
* 3'-Phosphoadenylyl sulfate => Adenylyl sulfate. 3'-Phosphoadenylyl sulfate + H2O <=> Adenylyl sulfate + Orthophosphate (R00508, EC 3.1.3.7). Catalysed by 3'(2'), 5'-bisphosphate nucleotidase: cysQ (FOB66_06340).
* O-Succinyl-L-homoserine + Hydrogen sulfide => Succinate + L-Homocysteine. O-Succinyl-L-homoserine + Hydrogen sulfide <=> L-Homocysteine + Succinate (R01288, EC 2.5.1.-). Catalysed by O-succinylhomoserine sulfhydrylase: metZ (FOB66_06590).
* Thiosulfate => Sulfite. Thiosulfate + Cyanide ion <=> Sulfite + Thiocyanate (R01931, EC 2.8.1.1). Catalysed by thiosulfate/3-mercaptopyruvate sulfurtransferase: FOB66_12430.
* L-Homoserine => O-Succinyl-L-homoserine. Succinyl-CoA + L-Homoserine <=> CoA + O-Succinyl-L-homoserine (R01777, EC 2.3.1.46). Catalysed by homoserine O-acetyltransferase/O-succinyltransferase: FOB66_03905, FOB66_15170, FOB66_20560.
* Alkanesulfonate => Sulfite. Alkanesulfonate + Reduced FMN + Oxygen <=> Aldehyde + FMN + Sulfite + H2O (R07210, EC 1.14.14.5). Catalysed by alkanesulfonate monooxygenase: ssuD (FOB66_02420), FOB66_02440, FOB66_15580, ssuD (FOB66_20390).
* Methanesulfonic acid => Sulfite. Methanesulfonic acid + Reduced FMN + Oxygen <=> FMN + Sulfite + H2O + Formaldehyde (R10206, EC 1.14.14.34, 1.14.14.5). Catalysed by alkanesulfonate monooxygenase: ssuD, FOB66_02440, FOB66_15580.

## Other genes on the map
* FOB66_05740: ATP-binding cassette domain-containing protein [K02045; EC 7.3.2.3]
* cysT (FOB66_05730): sulfate/thiosulfate transport system permease protein [K02046]
* cysW (FOB66_05735): sulfate/thiosulfate transport system permease protein [K02047]
* FOB66_02445: ABC transporter ATP-binding protein [K15555; EC 7.6.2.14]
* FOB66_04595: ABC transporter ATP-binding protein [K15555; EC 7.6.2.14]
* FOB66_15595: ABC transporter ATP-binding protein [K15555; EC 7.6.2.14]

## Modules complete in this genome
* Cysteine biosynthesis, serine => cysteine (M00021)
